Isopentenyl diphosphate biosynthesis via DXP pathway in Amycolatopsis umgeniensis

Class: Isoprenoid biosynthesis. Proteins placed by automatic annotation (unreviewed entries).

Sub-pathway: isopentenyl diphosphate from 1-deoxy-D-xylulose 5-phosphate
Step 1 of 6: 1-deoxy-D-xylulose-5-phosphate reductoisomerase (EC 1.1.1.267). Genes: dxr (HDA45_001808, A0A841AYK4)
  2-C-methyl-D-erythritol 4-phosphate + NADP(+) = 1-deoxy-D-xylulose 5-phosphate + NADPH + H(+) [RHEA:13717]
Step 3 of 6: 4-(cytidine 5'-diphospho)-2-C-methyl-D-erythritol kinase (EC 2.7.1.148). Genes: ispE (HDA45_003001, A0A841B347)
  4-CDP-2-C-methyl-D-erythritol + ATP = 4-CDP-2-C-methyl-D-erythritol 2-phosphate + ADP + H(+) [RHEA:18437]
Step 4 of 6: 2-C-methyl-D-erythritol 2,4-cyclodiphosphate synthase (EC 4.6.1.12). Genes: ispF (HDA45_003467, A0A841B3F9)
  4-CDP-2-C-methyl-D-erythritol 2-phosphate = 2-C-methyl-D-erythritol 2,4-cyclic diphosphate + CMP [RHEA:23864]
Step 5 of 6: (E)-4-hydroxy-3-methylbut-2-enyl-diphosphate synthase (flavodoxin) (EC 1.17.7.3). Genes: ispG (HDA45_001806, A0A841ASA2)
  (2E)-4-hydroxy-3-methylbut-2-enyl diphosphate + oxidized [flavodoxin] + H2O + 2 H(+) = 2-C-methyl-D-erythritol 2,4-cyclic diphosphate + reduced [flavodoxin] [RHEA:43604]
Step 6 of 6: 4-hydroxy-3-methylbut-2-enyl diphosphate reductase (EC 1.17.7.4). Genes: ispH (HDA45_002856, A0A841AV56)
  isopentenyl diphosphate + 2 oxidized [2Fe-2S]-[ferredoxin] + H2O = (2E)-4-hydroxy-3-methylbut-2-enyl diphosphate + 2 reduced [2Fe-2S]-[ferredoxin] + 2 H(+) [RHEA:24488]
  dimethylallyl diphosphate + 2 oxidized [2Fe-2S]-[ferredoxin] + H2O = (2E)-4-hydroxy-3-methylbut-2-enyl diphosphate + 2 reduced [2Fe-2S]-[ferredoxin] + 2 H(+) [RHEA:24825]
